A KEGG organism pathway
Organism: Maricurvus nonylphenolicus (Prokaryotes > Bacteria > other Gammaproteobacteria > Maricurvus)
Derived from the reference map by orthology, which does not show that the pathway is active here.
Only part of this genome's gene assignments is listed here.

Genes
flgB (R50073_27770): flagellar basal-body rod protein FlgB [K02387]
flgC (R50073_27760): flagellar basal-body rod protein FlgC [K02388]
flgD (R50073_27750): flagellar basal-body rod modification protein FlgD [K02389]
flgF (R50073_27730): flagellar basal-body rod protein FlgF [K02391]
flgG (R50073_27720): flagellar basal-body rod protein FlgG [K02392]
flgH (R50073_27710): flagellar L-ring protein FlgH [K02393]
flgL (R50073_27670): flagellar hook-associated protein 3 FlgL [K02397]
flhA (R50073_27270): flagellar biosynthesis protein FlhA [K02400]
flhB (R50073_27290): flagellar biosynthesis protein FlhB [K02401]
fliA (R50073_27240): RNA polymerase sigma factor FliA [K02405]
fliE (R50073_27540): flagellar hook-basal body complex protein FliE [K02408]
fliF (R50073_27530): flagellar M-ring protein FliF [K02409]
fliG (R50073_27520): flagellar motor switch protein FliG [K02410]
fliI (R50073_27500): flagellum-specific ATP synthase [K02412; EC 7.4.2.8]
fliM (R50073_27350): flagellar motor switch protein FliM [K02416]
fliN (R50073_27340): flagellar motor switch protein FliN [K02417]
fliP (R50073_27320): flagellar biosynthesis protein FliP [K02419]
fliR (R50073_27300): flagellar biosynthesis protein FliR [K02421]
fliS_1 (R50073_27590): flagellar secretion chaperone FliS [K02422]
fliS_2 (R50073_27640): flagellar secretion chaperone FliS [K02422]
rpoD (R50073_40660): RNA polymerase primary sigma factor [K03086]
fleQ (R50073_27580): sigma-54 dependent transcriptional regulator, flagellar regulatory protein [K10941]
fleR (R50073_27560): two-component system, response regulator FlrC [K10943]

This pathway is Flagellar assembly - Maricurvus nonylphenolicus.
KEGG pathway mny02040
Class: Cellular Processes > Cell motility
